Organism: Spirodela polyrhiza
Source: MapMan bin assignment (MapMan store resource 545)

Genes assigned to this bin (1):
- spipo32g0007400

MapMan bin: RNA processing > RNA homeostasis > NGD No-Go Decay > DOM34-HBS1 aberrant mRNA detection complex > GTPase component HBS1/SPL33/SKI7
Identifier: 16.4.7.1.2
Parent bin: RNA processing > RNA homeostasis > NGD No-Go Decay > DOM34-HBS1 aberrant mRNA detection complex
